Phospholipid metabolism in Caballeronia arationis

Class: Lipid metabolism. Proteins placed by automatic annotation (unreviewed entries).

Member: acyl phosphate:glycerol-3-phosphate acyltransferase (EC 2.3.1.275). Genes: plsY (SAMN05446927_5889, A0A7Z7IAW8)
  an acyl phosphate + sn-glycerol 3-phosphate = a 1-acyl-sn-glycero-3-phosphate + phosphate [RHEA:34075]
Member: phosphate acyltransferase (EC 2.3.1.274). Genes: plsX (SAMN05446927_4321, A0A7Z7I9G8)
  a fatty acyl-[ACP] + phosphate = an acyl phosphate + holo-[ACP] [RHEA:42292]
